Pathway: Citrate cycle (TCA cycle) - Edwardsiella ictaluri
KEGG pathway eic00020
Organism: Edwardsiella ictaluri (Prokaryotes > Bacteria > Enterobacteria > Edwardsiella)
Genes are placed on KEGG's reference pathway by orthology. The organism may not use every step.
Class: Metabolism > Carbohydrate metabolism

Citrate cycle (TCA cycle, Krebs cycle) (module M00009, complete in this genome)
1) Acetyl-CoA + Oxaloacetate <=> Citrate. Citrate + CoA <=> Acetyl-CoA + H2O + Oxaloacetate (R00351, EC 2.3.3.1). Catalysed by citrate synthase: NT01EI_2875.
2) Citrate <=> Isocitrate. Citrate <=> cis-Aconitate + H2O (R01325, EC 4.2.1.3). Catalysed by aconitate hydratase 2 / 2-methylisocitrate dehydratase: NT01EI_0763. Then: Isocitrate <=> cis-Aconitate + H2O (R01900, EC 4.2.1.3). Catalysed by aconitate hydratase 2 / 2-methylisocitrate dehydratase: NT01EI_0763. Alternatively: Citrate <=> Isocitrate (R01324, EC 4.2.1.3). Catalysed by aconitate hydratase 2 / 2-methylisocitrate dehydratase: NT01EI_0763.
3) Isocitrate => 2-Oxoglutarate. Isocitrate + NADP+ <=> Oxalosuccinate + NADPH + H+ (R01899, EC 1.1.1.42). Catalysed by isocitrate dehydrogenase: NT01EI_2315. Then: Oxalosuccinate <=> 2-Oxoglutarate + CO2 (R00268, EC 1.1.1.42). Catalysed by isocitrate dehydrogenase: NT01EI_2315. Alternatively: Isocitrate + NADP+ <=> 2-Oxoglutarate + CO2 + NADPH + H+ (R00267, EC 1.1.1.42). Catalysed by isocitrate dehydrogenase: NT01EI_2315.
4) 2-Oxoglutarate + Enzyme N6-(lipoyl)lysine => [Dihydrolipoyllysine-residue succinyltransferase] S-succinyldihydrolipoyllysine. 2-Oxoglutarate + Thiamin diphosphate <=> 3-Carboxy-1-hydroxypropyl-ThPP + CO2 (R00621, EC 1.2.4.2). Catalysed by 2-oxoglutarate dehydrogenase E1 component: NT01EI_2868. Then: 3-Carboxy-1-hydroxypropyl-ThPP + Enzyme N6-(lipoyl)lysine <=> [Dihydrolipoyllysine-residue succinyltransferase] S-succinyldihydrolipoyllysine + Thiamin diphosphate (R03316, EC 1.2.4.2). Catalysed by 2-oxoglutarate dehydrogenase E1 component: NT01EI_2868. Alternatively: 2-Oxoglutarate + Enzyme N6-(lipoyl)lysine <=> [Dihydrolipoyllysine-residue succinyltransferase] S-succinyldihydrolipoyllysine + CO2 (R01700, EC 1.2.4.2). Catalysed by 2-oxoglutarate dehydrogenase E1 component: NT01EI_2868.
5) [Dihydrolipoyllysine-residue succinyltransferase] S-succinyldihydrolipoyllysine <=> Succinyl-CoA + Enzyme N6-(dihydrolipoyl)lysine. Succinyl-CoA + Enzyme N6-(dihydrolipoyl)lysine <=> CoA + [Dihydrolipoyllysine-residue succinyltransferase] S-succinyldihydrolipoyllysine (R02570, EC 2.3.1.61). Catalysed by 2-oxoglutarate dehydrogenase E2 component (dihydrolipoamide succinyltransferase): NT01EI_2867.
6) Enzyme N6-(dihydrolipoyl)lysine <=> Enzyme N6-(lipoyl)lysine. Enzyme N6-(dihydrolipoyl)lysine + NAD+ <=> Enzyme N6-(lipoyl)lysine + NADH + H+ (R07618, EC 1.8.1.4). Catalysed by dihydrolipoyl dehydrogenase: NT01EI_0760, NT01EI_3843.
7) Succinyl-CoA <=> Succinate. ATP + Succinate + CoA <=> ADP + Orthophosphate + Succinyl-CoA (R00405, EC 6.2.1.5). Catalysed by succinyl-CoA synthetase alpha subunit: NT01EI_2865; succinyl-CoA synthetase beta subunit: NT01EI_2866.
8) Succinate <=> Fumarate. Quinone + Succinate <=> Hydroquinone + Fumarate (R02164, EC 1.3.5.1). Catalysed by succinate dehydrogenase flavoprotein subunit: NT01EI_2870; succinate dehydrogenase iron-sulfur subunit: NT01EI_2869; succinate dehydrogenase cytochrome b subunit: NT01EI_2872; succinate dehydrogenase membrane anchor subunit: NT01EI_2871; succinate dehydrogenase flavoprotein subunit: NT01EI_0392; succinate dehydrogenase iron-sulfur subunit: NT01EI_0391; succinate dehydrogenase subunit C: NT01EI_0390; succinate dehydrogenase subunit D: NT01EI_0389.
9) Fumarate <=> (S)-Malate. (S)-Malate <=> Fumarate + H2O (R01082, EC 4.2.1.2). Catalysed by fumarate hydratase, class I: NT01EI_2386; fumarate hydratase, class II: NT01EI_2078.
10) (S)-Malate <=> Oxaloacetate. (S)-Malate + NAD+ <=> Oxaloacetate + NADH + H+ (R00342, EC 1.1.1.37). Catalysed by malate dehydrogenase: NT01EI_0446.

Pyruvate oxidation, pyruvate => acetyl-CoA (module M00307, complete in this genome)
1) Pyruvate + Thiamin diphosphate => 2-(alpha-Hydroxyethyl)thiamine diphosphate. Pyruvate + Thiamin diphosphate <=> 2-(alpha-Hydroxyethyl)thiamine diphosphate + CO2 (R00014, EC 1.2.4.1). Catalysed by pyruvate dehydrogenase E1 component: pyruvate dehydrogenase (NT01EI_0758).
2) 2-(alpha-Hydroxyethyl)thiamine diphosphate + Enzyme N6-(lipoyl)lysine <=> [Dihydrolipoyllysine-residue acetyltransferase] S-acetyldihydrolipoyllysine + Thiamin diphosphate (R03270, EC 1.2.4.1). Catalysed by pyruvate dehydrogenase E1 component: pyruvate dehydrogenase.
3) [Dihydrolipoyllysine-residue acetyltransferase] S-acetyldihydrolipoyllysine <=> Acetyl-CoA + Enzyme N6-(dihydrolipoyl)lysine. Acetyl-CoA + Enzyme N6-(dihydrolipoyl)lysine <=> CoA + [Dihydrolipoyllysine-residue acetyltransferase] S-acetyldihydrolipoyllysine (R02569, EC 2.3.1.12). Catalysed by pyruvate dehydrogenase E2 component (dihydrolipoyllysine-residue acetyltransferase): NT01EI_0759.
Alternative to steps 1-3: Pyruvate => Acetyl-CoA. Pyruvate + CoA + NAD+ <=> Acetyl-CoA + CO2 + NADH + H+ (R00209, EC 1.2.1.104). Catalysed by pyruvate dehydrogenase E1 component: pyruvate dehydrogenase; dihydrolipoyl dehydrogenase: NT01EI_0760, NT01EI_3843; pyruvate dehydrogenase E2 component (dihydrolipoyllysine-residue acetyltransferase): NT01EI_0759. Alternatively: 2 Reduced ferredoxin + Acetyl-CoA + CO2 + 2 H+ <=> 2 Oxidized ferredoxin + Pyruvate + CoA (R01196, EC 1.2.7.1). Catalysed by pyruvate-ferredoxin/flavodoxin oxidoreductase: NT01EI_1930. Alternatively: Pyruvate + CoA + Oxidized flavodoxin <=> Acetyl-CoA + CO2 + Reduced flavodoxin (R10866, EC 1.2.8.1). Catalysed by pyruvate-ferredoxin/flavodoxin oxidoreductase: NT01EI_1930.
4) Enzyme N6-(dihydrolipoyl)lysine <=> Enzyme N6-(lipoyl)lysine. Reaction R07618 (NT01EI_0760, NT01EI_3843), as in step 6 of module M00009.

Further reactions
Oxaloacetate => Phosphoenolpyruvate. ATP + Oxaloacetate <=> ADP + Phosphoenolpyruvate + CO2 (R00341, EC 4.1.1.49). Catalysed by phosphoenolpyruvate carboxykinase (ATP): NT01EI_3643.

Modules complete in this genome
Citrate cycle, first carbon oxidation, oxaloacetate => 2-oxoglutarate (M00010)
Citrate cycle, second carbon oxidation, 2-oxoglutarate => oxaloacetate (M00011)
Gluconeogenesis, oxaloacetate => fructose-6P (M00003)
Citrate cycle (TCA cycle, Krebs cycle) (M00009)
Pyruvate oxidation, pyruvate => acetyl-CoA (M00307)
